Steroid biosynthesis - Cotesia glomerata
KEGG pathway cglo00100
Organism: Cotesia glomerata (Eukaryotes > Animals > Insects > Hymenoptera)
Projected from a reference pathway through KEGG orthologs, so not all of it need apply to this organism.
Only part of this genome's gene assignments is listed here.
Class: Metabolism > Lipid metabolism

## Reactions
* 4,4-Dimethyl-5alpha-cholesta-8,14,24-trien-3beta-ol => 14-Demethyllanosterol. 14-Demethyllanosterol + NADP+ <=> 4,4-Dimethyl-5alpha-cholesta-8,14,24-trien-3beta-ol + NADPH + H+ (R05639, EC 1.3.1.70). Catalysed by Delta14-sterol reductase (lamin-B receptor): LBR (123268143).
* Cholesterol <=> Cholesterol ester. Acyl-CoA + Cholesterol <=> CoA + Cholesterol ester (R01461, EC 2.3.1.26). Catalysed by sterol O-acyltransferase: 123270202.
* Cholesterol ester => Cholesterol. Cholesterol ester + H2O <=> Cholesterol + Fatty acid (R01462, EC 3.1.1.13). Catalysed by lysosomal acid lipase/cholesteryl ester hydrolase: 123267656, 123272060.
